L-cysteine biosynthesis in Marinobacterium marinum

Class: Amino-acid biosynthesis. Proteins placed by automatic annotation (unreviewed entries).

Sub-pathway: L-cysteine from L-serine
Step 2 of 2: cysteine synthase (EC 2.5.1.47). Genes: cysM (H1S06_03230, A0A7W1WWA3), cysK (H1S06_08430, A0A7W1WYD9)
  O-acetyl-L-serine + hydrogen sulfide = L-cysteine + acetate [RHEA:14829]
